Spermidine biosynthesis in Kiloniella spongiae

Class: Amine and polyamine biosynthesis. Proteins placed by automatic annotation (unreviewed entries).

Sub-pathway: spermidine from putrescine
Step 1 of 1: spermidine synthase (EC 2.5.1.16). Genes: speE (WH96_05935, A0A0H2MM60), speE (WH96_02065, A0A0H2MNF6), speE (WH96_01795, A0A0H2N037)
  S-adenosyl 3-(methylsulfanyl)propylamine + putrescine = S-methyl-5'-thioadenosine + spermidine + H(+) [RHEA:12721]
